Organism: Drosophila guanche. Proteins placed by automatic annotation (unreviewed entries).

Sub-pathway: D-glyceraldehyde 3-phosphate and acetaldehyde from 2-deoxy-alpha-D-ribose 1-phosphate
Step 2 of 2: deoxyribose-phosphate aldolase (EC 4.1.2.4). Genes: DGUA_6G005817 (A0A3B0JJB9)
  2-deoxy-D-ribose 5-phosphate = D-glyceraldehyde 3-phosphate + acetaldehyde [RHEA:12821]

Pathway: 2-deoxy-D-ribose 1-phosphate degradation (carbohydrate degradation) in Drosophila guanche.
